Gravitropism under normal or artificial gravity environments

Organism: Marchantia polymorpha
Source: Plant Reactome R-MPO-9826798; GO: gravitropism (GO:0009630)

Inferred computationally, by protein orthology, from the curated rice pathway; names of forms and residue numbers follow that pathway's proteins.

Part of: Responses to stimuli: abiotic stimuli and stresses
Sub-pathways:
- Regulation of seed germination and coleoptile growth under submergence and normal gravity environment
- Root gravitropism
- Shoot gravitropism: development, growth, and architecture of shoot in response to gravity

Members (sub-pathways included) (43): Mp1g02580, Mp1g04300, Mp1g05630, Mp1g06190, Mp1g12880, Mp1g13260, Mp1g14140, Mp1g14910, Mp1g15530, Mp1g16880, Mp1g23640, Mp1g25870, Mp2g03280, Mp2g07720, Mp2g08960, Mp2g16350, Mp2g20000, Mp3g02870, Mp3g05610, Mp3g08480, Mp3g09040, Mp3g21170, Mp3g21660, Mp3g25350, Mp4g08890, Mp4g10120, Mp4g11210, Mp4g12230, Mp4g16940, Mp4g20740, Mp5g03090, Mp5g10560, Mp5g10910, Mp5g16950, Mp6g02590, Mp7g12840, Mp7g14090, Mp7g15230, Mp7g17410, Mp7g18120, Mp8g09900, Mp8g10640, PGM1
Oryza sativa Japonica Group genes: RBOHE, RBOHF